Toll Like Receptor 10 (TLR10) Cascade

Organism: Drosophila melanogaster
Source: Reactome R-DME-168142; GO: toll-like receptor 10 signaling pathway (GO:0034166)

Inferred computationally, by protein orthology, from the curated human pathway; names of forms and residue numbers follow that pathway's proteins.

References, PMID: 15728506, 18332149

Parent pathway: Toll-like Receptor Cascades
Sub-pathways:
- MyD88 cascade initiated on plasma membrane

Steps:

Reaction 1: Ligand binds to TLR10
Inputs: 2 Homologues of TLR10 [plasma membrane] + Ligand recognized by TLR10 [extracellular region]
Outputs: TLR10 homodimer bound to ligand [plasma membrane]
Where:
  Homologues of TLR10 = any of MstProx(20-811), Toll-4, Toll-9
  TLR10 homodimer bound to ligand = complex of TLR10 homodimer, Ligand recognized by TLR10
  TLR10 homodimer = complex of 2 Homologues of TLR10
References, PMID: 15728506, 12689944, 11777946

Participating genes (sub-pathways included) (43): Atf-2, Atf3, CG42360, CrebB, Damm, Dcp-1, Decay, Dif, Drice, IKKbeta, JIL-1, MAPk-Ak2, Mkk4, Mkp3, MstProx, Pli, Regnase-1, Rel, RpL40, RpS27A, S6kII, Strica, Tak1, Toll-4, Toll-9, Traf6, Ubi-p5E, Ubi-p63E, Uev1A, ben, bsk, cact, dl, kappaB-Ras, kay, key, lic, p38a, p38b, p38c, pll, puf, rl